MapMan bin: Protein homeostasis > ubiquitin-proteasome system > membrane-associated protein degradation > lipid droplet-associated protein degradation (LDAD) > substrate-to-CDC48 bridging factor (PUX10)
Species: Pisum sativum
Database: MapMan bin assignment (PLAZA 5.0)
Identifier: 19.2.4.4.1
Parent bin: Protein homeostasis > ubiquitin-proteasome system > membrane-associated protein degradation > lipid droplet-associated protein degradation (LDAD)

Genes assigned to this bin (1):
- Psat6g053480
